# autosomal dominant progressive external ophthalmoplegia with mitochondrial DNA deletions 6

Organism: Mus musculus
Source: Rat Genome Database disease ontology annotations
Evidence codes: ISO sequence orthology

A chronic progressive external ophthalmoplegia characterized by muscle weakness, mainly affecting the lower limbs, external ophthalmoplegia, exercise intolerance and mtDNA deletions that has material basis in heterozygous mutation in the DNA2 gene on chromosome 10q21.3.

Genes annotated directly (1):
- Dna2 (DNA replication helicase/nuclease 2): ISO from OMIM; ISO from ClinVar PMID:23352259

Identifier: DOID:0111519
Synonyms: DNA2-related mitochondrial DNA deletion syndrome; mitochondrial DNA deletion syndrome with limb-girdle weakness; mitochondrial DNA deletion syndrome with progressive myopathy; mtDNA deletion syndrome with limb-girdle weakness; mtDNA deletion syndrome with progressive myopathy; PEOA6
Parent terms: is a autosomal dominant disease; is a chronic progressive external ophthalmoplegia
